Flp/Tad pili in Candidatus Thorarchaeota archaeon bin27

Genome GCA_020348985.1 (Asgardarchaeota); 1 of 12 orthologous groups present.

- TadD, Flp/Tad pilus assembly pilotin TadD, contains TPR repeats (COG5010): JSW61_04150 (UCE11137.1, 385 aa), JSW61_07380 (UCE11742.1, 1038 aa)
Not found in this genome: CpaA (COG4960), CpaB (COG3745), CpaC (COG4964), CpaE (COG4963), CpaF (COG4962), Flp (COG3847), RcpB (COG6008), TadB (COG4965), TadC (COG2064), TadE (COG4961), TadF (COG6007)
